Organism: Ventosimonas gracilis. Proteins placed by automatic annotation (unreviewed entries).

Other members. Genes: lspA (AXE65_11500, A0A139SX17)

Pathway: lipoprotein biosynthesis (signal peptide cleavage) (protein modification) in Ventosimonas gracilis.
